Organism: Malus domestica
Source: MapMan bin assignment (PLAZA 5.0)

Genes assigned to this bin (4):
MD01G1164800, MD03G1053100, MD07G1232300, MD11G1054800

MapMan bin: Protein biosynthesis > ribosome biogenesis > small ribosomal subunit (SSU) > SSU proteome > component RPS26
Identifier: 17.1.3.1.27
Parent bin: Protein biosynthesis > ribosome biogenesis > small ribosomal subunit (SSU) > SSU proteome
